Lipoate Biosynthesis and Incorporation I (PW357392)

Organism: Acetomicrobium hydrogeniformans
Category: Metabolic
Propagated by homology from PW002107

Compounds and other labels in the diagram:
5'-Deoxyadenosine; a [lipoyl-carrier protein]-L-lysine; a [lipoyl-carrier protein] N6-octanoyl-L-lysine; a holo-[acyl-carrier protein]; an acetyl-[acp]; an unsulfurated [sulfur carrier]; a sulfurated [sulfur carrier]; Hydrogen Ion; L-Methionine; Oxidized ferredoxin; Protein N6-(lipoyl)lysine; Reduced ferredoxin; S-Adenosylmethionine

Description:
Lipoate is an essential cofactor for key enzymes of oxidative metabolism. Mechanism of lipoate biosynthesis is similar to biotin biosynthesis. Octanoyltransferase facilitates the tranfer of octanoate moiety from octanoate-ACP to particular lysyl residues in lipoate-dependent enzymes. This process regenerates the acyl-carrier in the process, and create an octanylated domains in lipoate-dependent enzymes. Lipoyl synthase combines with S-adenosyl-L-methionine to generate an active lipoylated domain by converting the octanoyl side chain to an active lipoyl. Lipoyl synthase also split S-Adenosyl methionine (AdoMet) into 5'-deoxyadenosyl radical (later becomes 5'-deoxyadenosine by abstracting a hydrogen from a C-H bond) and L-methionine. L-methionine will undergo S-Adenosyl-L-Methionine Biosynthesis.